Chorismate biosynthesis in Maioricimonas rarisocia

Class: Metabolic intermediate biosynthesis. Proteins placed by automatic annotation (unreviewed entries).

Sub-pathway: chorismate from D-erythrose 4-phosphate and phosphoenolpyruvate
Step 2 of 7: 3-dehydroquinate synthase (EC 4.2.3.4). Genes: aroB_2 (Mal4_30710, A0A517Z8I2)
  7-phospho-2-dehydro-3-deoxy-D-arabino-heptonate = 3-dehydroquinate + phosphate [RHEA:21968]
Step 3 of 7: 3-dehydroquinate dehydratase (EC 4.2.1.10); shikimate dehydrogenase (NADP(+)) (EC 1.1.1.25). Genes: aroE_2 (Mal4_08320, A0A517Z247)
  3-dehydroquinate = 3-dehydroshikimate + H2O [RHEA:21096]
  shikimate + NADP(+) = 3-dehydroshikimate + NADPH + H(+) [RHEA:17737]
Step 4 of 7: shikimate dehydrogenase (NADP(+)) (EC 1.1.1.25). Genes: aroE_3 (Mal4_55710, A0A517ZFF4)
  shikimate + NADP(+) = 3-dehydroshikimate + NADPH + H(+) [RHEA:17737]
Step 5 of 7: shikimate kinase (EC 2.7.1.71). Genes: aroK (Mal4_08310, A0A517Z234)
  shikimate + ATP = 3-phosphoshikimate + ADP + H(+) [RHEA:13121]
Step 6 of 7: 3-phosphoshikimate 1-carboxyvinyltransferase (EC 2.5.1.19). Genes: aroA (Mal4_32700, A0A517Z8X7)
  3-phosphoshikimate + phosphoenolpyruvate = 5-O-(1-carboxyvinyl)-3-phosphoshikimate + phosphate [RHEA:21256]
Step 7 of 7: chorismate synthase (EC 4.2.3.5). Genes: aroC (Mal4_07630, A0A517Z1X5)
  5-O-(1-carboxyvinyl)-3-phosphoshikimate = chorismate + phosphate [RHEA:21020]
